Organism: Capsella rubella

Inferred computationally, by protein orthology, from the curated rice pathway; names of forms and residue numbers follow that pathway's proteins.

Steps (the source gives no order):

Step 1: Conversion of apigenein to luteolin
Inputs: NADPH + apigenin + O2
Outputs: H2O + luteolin + NADP+
Takes place in: cytosol

Step 2: Conversion of chrysoeriol to selgin
Inputs: Chrysoeriol + O2 + NADPH
Outputs: H2O + Selgin + NADP+
Takes place in: cytosol
Catalysed by: Carubv10000754m [endoplasmic reticulum membrane], flavonoid 3'-monooxygenase activity (EC 1.14.14.82)
Where:
  Chrysoeriol = 4',5,7-trihydroxy-3'-methoxyflavone
  Selgin = 3'-O-methyltricetin

Members (1): Carubv10000754m

Pathway: Tricin biosynthesis
Plant Reactome R-CRU-9609573; GO: flavonoid biosynthetic process (GO:0009813)

Part of: Secondary metabolism